EMBL GEMs Lactobacillus harbinensis DSM 16991: Arginine and proline metabolism
Organism: Lactobacillus harbinensis DSM 16991
8 reactions and 7 genes.
The model file names no subsystems; reactions are grouped by the subsystem or pathway that their identifiers have in BiGG, VMH, KEGG or MetaCyc, so a group may be only a fragment of its pathway.

1. Carbamoyl-phosphate synthase (glutamine-hydrolysing), EC 6.3.5.5
   2 ATP + L-Glutamine + H2O + Bicarbonate → 2 ADP + Carbamoyl phosphate + L-Glutamate + 2 H+ + Phosphate  (cytosol)
   Genes: WP_027828979.1 and WP_027828980.1

2. Glutamate 5-kinase, EC 2.7.2.11
   ATP + L-Glutamate → ADP + L-Glutamate 5-phosphate  (cytosol)
   Genes: WP_027828594.1

3. Glutamate-5-semialdehyde dehydrogenase, EC 1.2.1.41
   L-Glutamate 5-phosphate + H+ + NADPH → L-Glutamate 5-semialdehyde + NADP+ + Phosphate  (cytosol)
   Genes: WP_027828595.1

4. L-glutamate 5-semialdehyde dehydratase (spontaneous)
   L-Glutamate 5-semialdehyde → 1-Pyrroline-5-carboxylate + H+ + H2O  (cytosol)
   Genes: none (spontaneous)

5. Pyrroline-5-carboxylate reductase, EC 1.5.1.2
   1-Pyrroline-5-carboxylate + 2 H+ + NADPH → NADP+ + L-Proline  (cytosol)
   Genes: WP_051225391.1

6. Ornithine Decarboxylase, EC 4.1.1.17
   H+ + Ornithine → CO2 + Putrescine  (cytosol)
   Genes: WP_027828935.1

7. Succinate-semialdehyde dehydrogenase (NAD), EC 1.2.1.24
   H2O + NAD+ + Succinic semialdehyde → 2 H+ + NADH + Succinate  (cytosol)
   Genes: WP_027827631.1

8. Succinate-semialdehyde dehydrogenase (NADP), EC 1.2.1.79
   H2O + NADP+ + Succinic semialdehyde → 2 H+ + NADPH + Succinate  (cytosol)
   Genes: WP_027827631.1

Genes: WP_027828979.1, WP_027828980.1, WP_027828595.1, WP_027828594.1, WP_027828935.1, WP_051225391.1, WP_027827631.1